Limosilactobacillus reuteri QS01
================================

Carbohydrate-active enzymes of this genome, by CAZy family (locus or protein name [GenBank protein]).
Taxonomy ID: 1598
Lineage: cellular organisms; Bacteria; Bacillati; Bacillota; Bacilli; Lactobacillales; Lactobacillaceae; Limosilactobacillus
Glycoside Hydrolases (GH) in 18 proteins; GlycosylTransferases (GT) in 20 proteins; Carbohydrate-Binding Modules (CBM) in 9 proteins

GH2 (1): OF123_01065 [UYQ75328.1]
GH13 (2): OF123_09940 [UYQ75132.1]; OF123_07740 (GtfA) [UYQ74716.1]
GH31 (1): OF123_04815 [UYQ75994.1]
GH36 (1): OF123_04090 [UYQ75874.1]
GH42 (1): OF123_05150 [UYQ74249.1]
GH53 (2): OF123_06585 [UYQ74510.1]; OF123_06580 (fragment) [UYQ74509.1]
GH65 (1): OF123_09790 [UYQ75105.1]
GH70 (1): OF123_06640 [UYQ74516.1]
GH73 (5): OF123_07175 [UYQ74612.1]; OF123_08800 [UYQ74920.1]; OF123_06265 [UYQ74462.1]; OF123_06720 [UYQ74529.1]; OF123_06735 [UYQ74531.1]
GH73+CBM50+CBM50+CBM50+CBM50 (1): OF123_09020 [UYQ74962.1]
GHnc (1): OF123_05270 [UYQ74271.1]
GT2 (5): OF123_01190 [UYQ75353.1]; OF123_09215 [UYQ74999.1]; OF123_06780 [UYQ74540.1]; OF123_07840 [UYQ74735.1]; OF123_06710 [UYQ74527.1]
GT4 (6): OF123_09925 (Asp1) [UYQ75129.1]; OF123_06095 [UYQ74431.1]; OF123_06530 [UYQ74499.1]; OF123_06525 [UYQ76041.1]; OF123_09930 [UYQ75130.1]; OF123_06750 (WaaB) [UYQ74534.1]
GT8 (1): OF123_04225 [UYQ75899.1]
GT28 (1): OF123_02790 (MurG) [UYQ75626.1]
GT51 (2): OF123_06155 [UYQ74442.1]; OF123_04140 [UYQ75884.1]
GT111 (1): OF123_06785 [UYQ74541.1]
GT113 (1): OF123_06745 [UYQ74533.1]
GT119 (2): OF123_02055 [UYQ75512.1]; OF123_03030 [UYQ75672.1]
GT125 (1): OF123_06765 [UYQ74537.1]
CBM34+GH13 (1): OF123_08085 [UYQ74781.1]
CBM50 (6): OF123_06385 [UYQ74485.1]; OF123_01760 [UYQ75457.1]; OF123_08025 [UYQ74769.1]; OF123_05895 [UYQ74392.1]; OF123_08835 [UYQ74927.1]; OF123_06395 [UYQ74487.1]
CBM50+CBM50 (1): OF123_02965 [UYQ75659.1]